Organism: Chanos chanos. Proteins placed by automatic annotation (unreviewed entries).

Member: aldose 1-epimerase (EC 5.1.3.3). Genes: galm (A0A6J2V597)
  alpha-D-glucose = beta-D-glucose [RHEA:10264]
  alpha-D-galactose = beta-D-galactose [RHEA:28675]
Member: UDP-glucose--hexose-1-phosphate uridylyltransferase (EC 2.7.7.12). Genes: galt (A0A6J2UXB4)
  alpha-D-galactose 1-phosphate + UDP-alpha-D-glucose = alpha-D-glucose 1-phosphate + UDP-alpha-D-galactose [RHEA:13989]
Member: UDP-glucose 4-epimerase (EC 5.1.3.2); UDP-N-acetylglucosamine 4-epimerase (EC 5.1.3.7). Genes: gale (A0A6J2WES7)
  UDP-alpha-D-glucose = UDP-alpha-D-galactose [RHEA:22168]
  UDP-N-acetyl-alpha-D-glucosamine = UDP-N-acetyl-alpha-D-galactosamine [RHEA:20517]

Pathway: galactose metabolism (carbohydrate metabolism) in Chanos chanos.
